Organism: Erythrobacter litoralis. Proteins placed by automatic annotation (unreviewed entries).

Sub-pathway: L-kynurenine from L-tryptophan
Step 1 of 2: tryptophan 2,3-dioxygenase (EC 1.13.11.11). Genes: kynA (EH32_01440, A0A074M8A4)
  L-tryptophan + O2 = N-formyl-L-kynurenine [RHEA:24536]
Step 2 of 2: arylformamidase (EC 3.5.1.9). Genes: kynB (EH32_01435, A0A074ME12)
  N-formyl-L-kynurenine + H2O = L-kynurenine + formate + H(+) [RHEA:13009]

Pathway: L-tryptophan degradation via kynurenine pathway (amino-acid degradation) in Erythrobacter litoralis.
